# Cationic antimicrobial peptide (CAMP) resistance - Pseudanabaenococcus habilitatus
KEGG pathway synp01503
Organism: Pseudanabaenococcus habilitatus (Prokaryotes > Bacteria > Cyanobacteriota > Pseudanabaenococcus)
Projected from a reference pathway through KEGG orthologs, so not all of it need apply to this organism.
Class: Human Diseases > Drug resistance: antimicrobial

[Interactions and regulation (reference wiring, genes placed by orthology)]
Syn7502_02410 [acrA] binds Syn7502_01895 [acrB].
Syn7502_03569 [lpxA] activates KDO2-lipid A.

[Genes]
Syn7502_01849: N-acetylmuramoyl-L-alanine amidase [K01448; EC 3.5.1.28]
Syn7502_02685: N-acetylmuramoyl-L-alanine amidase [K01448; EC 3.5.1.28]
Syn7502_02410: RND family efflux transporter, MFP subunit [K03585]
Syn7502_01895: hydrophobe/amphiphile efflux-1 (HAE1) family transporter [K18138]
Syn7502_03569: acyl-(acyl-carrier-protein)--UDP-N-acetylglucosamine O-acyltransferase [K00677; EC 2.3.1.129]
